Organism: Homo sapiens

Predicted complexes listed under this subunit:
ASAH1, AAGAB, [this subunit] [hu.MAP2]
ASAH1, AAGAB, [this subunit], CCDC32 [hu.MAP2]

Subunit: AP1S3